One subsystem of KBase model GCF_000022045.1, a genome-scale metabolic model of Cyanothece sp. PCC 7425: 3 reactions and 3 genes.
The model file names no subsystems; reactions are grouped by the subsystem or pathway that their identifiers have in BiGG, VMH, KEGG or MetaCyc, so a group may be only a fragment of its pathway.

1. fumarate reductase, EC 1.3.99.1
   Fumarate + 2-Demethylmenaquinol 8 <-> Succinate + 2-Demethylmenaquinone 8  (cytosol)
   Genes: CYAN7425_RS06755 or (CYAN7425_RS05315 and CYAN7425_RS06755)

2. fumarate reductase, EC 1.3.99.1
   Fumarate + Menaquinol 8 <-> Succinate + Menaquinone 8  (cytosol)
   Genes: CYAN7425_RS06755 or (CYAN7425_RS05315 and CYAN7425_RS06755)

3. Malate dehydrogenase (menaquinone 8 as acceptor), EC 1.1.99.16
   L-Malate + Menaquinone 8 -> Oxaloacetate + Menaquinol 8  (cytosol)
   Genes: CYAN7425_RS16795

Subsystem: Citric Acid Cycle